# Parkinson disease - Camelus bactrianus (Bactrian camel)
KEGG pathway cbai05012
Organism: Camelus bactrianus (Bactrian camel) (Eukaryotes > Animals > Mammals > Artiodactyla)
Genes are placed on KEGG's reference pathway by orthology. The organism may not use every step.
Class: Human Diseases > Neurodegenerative disease

Parkinson disease (PD) is a progressive neurodegenerative movement disorder that results primarily from the death of dopaminergic (DA) neurons in the substantia nigra pars compacta (SNc). Both environmental factors and mutations in familial PD-linked genes such as SNCA, Parkin, DJ-1, PINK1 and LRRK2 are associated with PD pathogenesis. These pathogenic mutations and environmental factors are known to cause disease due to oxidative stress, intracellular Ca2+ homeostasis impairment, mitochondrial dysfunctions and altered protein handling compromising key roles of DA neuronal function and survival. The demise of DA neurons located in the SNc leads to a drop in the dopaminergic input to the striatum, which is hypothesized to impede movement by inducing hypo and hyper activity in striatal spiny projection neurons (SPNs) of the direct (dSPNs) and indirect (iSPNs) pathways in the basal ganglia, respectively.

## Interactions and regulation (reference wiring, genes placed by orthology)
* Key: -> activation, -| inhibition, => induced expression, =| repressed expression, --- binding, -+- dissociation, ..> indirect effect, -/- lost interaction, ... state change.
* UBA1/UBA7 --- UBA52 group (UBA52, RPS27A, UBB, UBC)
* PRKN -/- UBE2L3/UBE2L6; the complex of PSMA6 group (PSMA6, PSMA2, PSMA4, PSMA8, PSMA7, PSMA5, PSMA1, PSMA3, PSMB6, PSMB7, PSMB3, PSMB2, PSMB5, PSMB1, PSMB4) + PSMC2 group (PSMC2, PSMC1, PSMC4, PSMC6, PSMC3, PSMC5, PSMD2, PSMD1, PSMD3, PSMD9, PSMD12, PSMD11, PSMD6, PSMD7, PSMD13, PSMD4, PSMD14, PSMD8, ADRM1); SNCA; GPR37; SEPTIN5; SNCAIP
* UBE2L3/UBE2L6 --- UBA52 group
* UBA52 group --- UBA52 group
* SNCA -| the complex of PSMA6 group + PSMC2 group
* SNCA -| HSPA5
* HSPA5 -| ATF6; ERN1; EIF2AK3
* ATF6 => DDIT3
* EIF2AK3 -> EIF2S1
* EIF2S1 -> ATF4
* ATF4 => DDIT3
* ERN1 -> XBP1
* Adenosine -> ADORA2A
* ADORA2A -> GNAL/GNAS/105071802 [GNAS]
* GNAL/GNAS/105071802 [GNAS] -> ADCY5
* ADCY5 -> 3',5'-Cyclic AMP
* 3',5'-Cyclic AMP -> PRKACB/PRKACA
* Calcium cation -> CALM1 group (CALM1, CALM2, CALM3, CALML4, CALML6, 105074723 [CALM])
* CALM1 group -> CAMK2B group (CAMK2B, CAMK2G, CAMK2A, CAMK2D)
* CAMK2B group -> MAPT (phosphorylation)
* PRKN -> PLCG1
* PLCG1 -> D-myo-Inositol 1,4,5-trisphosphate; Diacylglycerol
* D-myo-Inositol 1,4,5-trisphosphate -> ITPR1/ITPR2/ITPR3
* ITPR1/ITPR2/ITPR3 -> Calcium cation
* PRKN -/- MAOB/105079347 [MAO]
* SNCA -/- TH
* Dopamine -/- DRD2; DRD1
* DRD2 -/- GNAI2/GNAI1/GNAI3
* GNAI2/GNAI1/GNAI3 -/- ADCY5
* DRD1 -/- GNAL/GNAS/105071802 [GNAS]
* GNAL/GNAS/105071802 [GNAS] -/- ADCY5
* ADCY5 -/- 3',5'-Cyclic AMP
* 3',5'-Cyclic AMP -/- PRKACB/PRKACA
* SNCA -| SLC18A2/SLC18A1
* Rotenone -| ND1 group (ND1, ND2, ND3, ND4, ND4L, ND5, ND6, NDUFV1, NDUFV2, NDUFV3, NDUFA2, COXFA4, COXFA4L2, NDUFA5, NDUFA6, NDUFA7, NDUFA8, NDUFA9, NDUFA10, NDUFAB1, NDUFA11, NDUFA12, NDUFA13, NDUFB1, NDUFB2, NDUFB3, NDUFB4, NDUFB5, NDUFB6, NDUFB7, NDUFB8, NDUFB9, NDUFB10, NDUFB11, NDUFS1, NDUFS2, NDUFS3, NDUFS4, NDUFS5, NDUFS6, NDUFS7, NDUFS8, NDUFC1, NDUFC2, 105082010 [NDUFV3])
* Manganese -| SDHA group (SDHA, SDHB, SDHC, SDHD)
* 1-Methyl-4-phenylpyridinium -| ND1 group
* PINK1 -| ND1 group
* SNCA -| ND1 group
* Calcium cation -> VDAC1 group (VDAC1, SLC25A6, SLC25A5, SLC25A31, SLC25A4, PPIF, VDAC2, VDAC3)
* VDAC1 group -> CYCS/105065989 [CYC]
* CYCS/105065989 [CYC] -> CASP9
* CASP9 -> CASP3
* TRAP1 -| CYCS/105065989 [CYC]
* PINK1 -/- HTRA2
* HTRA2 -| CYCS/105065989 [CYC]
* APAF1 -> CASP9
* Maneb -| UQCRFS1 group (UQCRFS1, CYTB, CYC1, UQCRC1, UQCRC2, UQCRB, UQCRQ, UQCR10, UQCR11)
* PINK1 -/- PRKN
* PRKN -/- MFN1/MFN2
* PARK7 -/- BCL2L1
* BCL2L1 -/- BAX
* BAX -> CYCS/105065989 [CYC]
* PRKN -/- BAX
* SNCA -| KIF5A group (KIF5A, KIF5C, KIF5B, KLC1, KLC4, KLC3, KLC2)
* TUBAL3 group (TUBAL3, TUBA8, TUBA1C, TUBA4A, 105076201 [TUBA], 105083466 [TUBA], 105070558 [TUBA], 105070561 [TUBA]) --- TUBB4A group (TUBB4A, TUBB2A, TUBB, TUBB6, TUBB1, TUBB4B, 105080889 [TUBB])
* Reactive oxygen species -| KEAP1; TXN/TXN2
* TXN/TXN2 -| the complex of DAXX + MAP3K5
* the complex of DAXX + MAP3K5 -> MAPK8/MAPK10/MAPK9
* KEAP1 -| NFE2L2
* NFE2L2 => TXN/TXN2
* DAXX -/- PARK7; TP53
* PARK7 -/- the complex of DAXX + MAP3K5; NFE2L2; TP53
* TP53 => DUSP1

## Genes
* ADORA2A (105069328): adenosine receptor A2a [K04266]
* GNAL (105071436): guanine nucleotide-binding protein G(olf) subunit alpha [K04633]
* 105071802: guanine nucleotide-binding protein G(s) subunit alpha [K04632]
* GNAS (105071803): neuroendocrine secretory protein 55 [K04632]
* DRD2 (105081085): D(2) dopamine receptor [K04145]
* GNAI2 (105080234): guanine nucleotide-binding protein G(i) subunit alpha-2 [K04630]
* GNAI1 (105062385): guanine nucleotide-binding protein G(i) subunit alpha-1 [K04630]
* GNAI3 (105063651): guanine nucleotide-binding protein G(k) subunit alpha [K04630]
* ADCY5 (105081635): adenylate cyclase type 5 [K08045; EC 4.6.1.1]
* PRKACB (105075498): cAMP-dependent protein kinase catalytic subunit beta isoform X1 [K04345; EC 2.7.11.11]
* PRKACA (105068302): cAMP-dependent protein kinase catalytic subunit alpha isoform X1 [K04345; EC 2.7.11.11]
* DRD1 (105062066): D(1A) dopamine receptor [K04144]
* UBA1 (105079366): ubiquitin-like modifier-activating enzyme 1 [K03178; EC 6.2.1.45]
* UBA7 (105080247): LOW QUALITY PROTEIN: ubiquitin-like modifier-activating enzyme 7 [K10698; EC 6.2.1.45]
* UBA52 (105082583): ubiquitin-60S ribosomal protein L40 [K02927]
* RPS27A (105066513): ubiquitin-40S ribosomal protein S27a [K02977]
* UBB (105084062): polyubiquitin-B [K08770]
* UBC (105080679): polyubiquitin-C [K08770]
* UBE2L3 (105069353): ubiquitin-conjugating enzyme E2 L3 [K04552; EC 2.3.2.23]
* UBE2L6 (105066937): ubiquitin/ISG15-conjugating enzyme E2 L6 isoform X1 [K04553; EC 2.3.2.23]
* UBE2J2 (105071073): ubiquitin-conjugating enzyme E2 J2 [K04554; EC 2.3.2.23]
* UBE2J1 (105064120): ubiquitin-conjugating enzyme E2 J1 [K10578; EC 2.3.2.23]
* UBE2G2 (105078004): ubiquitin-conjugating enzyme E2 G2 isoform X1 [K04555; EC 2.3.2.23]
* UBE2G1 (105080851): ubiquitin-conjugating enzyme E2 G1 [K10575; EC 2.3.2.23]
* PRKN (105077461): E3 ubiquitin-protein ligase parkin-like [K04556; EC 2.3.2.31]
* SNCA (105080861): alpha-synuclein [K04528]
* GPR37 (105063120): prosaposin receptor GPR37 [K04243]
* SEPTIN5 (105070541): septin-5 [K04557]
* SNCAIP (105082062): synphilin-1 [K04558]
* PSMA6 (105079151): proteasome subunit alpha type-6 [K02730; EC 3.4.25.1]
* PSMA2 (105080548): proteasome subunit alpha type-2 [K02726; EC 3.4.25.1]
* PSMA4 (105069153): proteasome subunit alpha type-4 [K02728; EC 3.4.25.1]
* PSMA8 (105080146): proteasome subunit alpha type-7-like isoform X1 [K02731; EC 3.4.25.1]
* PSMA7 (105068483): proteasome subunit alpha type-7 [K02731; EC 3.4.25.1]
* PSMA5 (105063643): proteasome subunit alpha type-5 isoform X1 [K02729; EC 3.4.25.1]
* PSMA1 (105076610): proteasome subunit alpha type-1 [K02725; EC 3.4.25.1]
* PSMA3 (105074620): proteasome subunit alpha type-3 [K02727; EC 3.4.25.1]
* PSMB6 (105072083): proteasome subunit beta type-6 isoform X1 [K02738; EC 3.4.25.1]
* PSMB7 (105069918): proteasome subunit beta type-7 [K02739; EC 3.4.25.1]
* PSMB3 (105073284): proteasome subunit beta type-3 [K02735; EC 3.4.25.1]
* PSMB2 (105072826): proteasome subunit beta type-2 [K02734; EC 3.4.25.1]
* PSMB5 (105068772): proteasome subunit beta type-5 [K02737; EC 3.4.25.1]
* PSMB1 (105077638): proteasome subunit beta type-1 [K02732; EC 3.4.25.1]
* PSMB4 (105071713): proteasome subunit beta type-4 [K02736; EC 3.4.25.1]
* PSMC2 (105062405): 26S protease regulatory subunit 7 [K03061]
* PSMC1 (105079855): 26S protease regulatory subunit 4 [K03062]
* PSMC4 (105062851): 26S protease regulatory subunit 6B [K03063]
* PSMC6 (105074579): 26S protease regulatory subunit 10B isoform X1 [K03064]
* PSMC3 (105076444): 26S protease regulatory subunit 6A [K03065]
* PSMC5 (105069781): 26S protease regulatory subunit 8 [K03066]
* PSMD2 (105063360): 26S proteasome non-ATPase regulatory subunit 2 [K03028]
* PSMD1 (105069823): 26S proteasome non-ATPase regulatory subunit 1 [K03032]
* PSMD3 (105073251): 26S proteasome non-ATPase regulatory subunit 3 [K03033]
* PSMD9 (105080634): 26S proteasome non-ATPase regulatory subunit 9 [K06693]
* PSMD12 (105063945): 26S proteasome non-ATPase regulatory subunit 12 [K03035]
* PSMD11 (105071608): 26S proteasome non-ATPase regulatory subunit 11 [K03036]
* PSMD6 (105066572): 26S proteasome non-ATPase regulatory subunit 6 [K03037]
* PSMD7 (105073378): LOW QUALITY PROTEIN: 26S proteasome non-ATPase regulatory subunit 7 [K03038]
* PSMD13 (105064442): 26S proteasome non-ATPase regulatory subunit 13 [K03039]
* PSMD4 (105071719): 26S proteasome non-ATPase regulatory subunit 4 [K03029]
* PSMD14 (105081946): 26S proteasome non-ATPase regulatory subunit 14 [K03030]
* PSMD8 (105075594): 26S proteasome non-ATPase regulatory subunit 8 [K03031]
* ADRM1 (105068481): proteasomal ubiquitin receptor ADRM1 [K06691]
* UCHL1 (105074936): ubiquitin carboxyl-terminal hydrolase isozyme L1 [K05611; EC 3.4.19.12]
* 105074723: calmodulin-like [K02183]
* CALM1 (105079857): calmodulin [K02183]
* CALM2 (105079032): calmodulin [K02183]
* CALM3 (105062547): calmodulin [K02183]
* CALML4 (105069522): calmodulin-like protein 4 [K02183]
* CALML6 (105071194): LOW QUALITY PROTEIN: calmodulin-like protein 6 [K02183]
* CAMK2B (105080692): calcium/calmodulin-dependent protein kinase type II subunit beta [K04515; EC 2.7.11.17]
* CAMK2G (105075360): calcium/calmodulin-dependent protein kinase type II subunit gamma [K04515; EC 2.7.11.17]
* CAMK2A (105074295): calcium/calmodulin-dependent protein kinase type II subunit alpha isoform X1 [K04515; EC 2.7.11.17]
* CAMK2D (105067142): calcium/calmodulin-dependent protein kinase type II subunit delta [K04515; EC 2.7.11.17]
* MAPT (105071480): microtubule-associated protein tau [K04380]
* RYR3 (105076866): ryanodine receptor 3 [K04963]
* ITPR1 (105074761): LOW QUALITY PROTEIN: inositol 1,4,5-trisphosphate receptor type 1 [K04958]
* ITPR2 (105062304): inositol 1,4,5-trisphosphate receptor type 2 isoform X1 [K04959]
* ITPR3 (105064212): inositol 1,4,5-trisphosphate receptor type 3 [K04960]
* PLCG1 (105071939): 1-phosphatidylinositol 4,5-bisphosphate phosphodiesterase gamma-1 [K01116; EC 3.1.4.11]
* HSPA5 (105069906): 78 kDa glucose-regulated protein [K09490; EC 5.6.1.10]
* ATF6 (105068089): LOW QUALITY PROTEIN: cyclic AMP-dependent transcription factor ATF-6 alpha [K09054]
* DDIT3 (105062127): DNA damage-inducible transcript 3 protein [K04452]
* ERN1 (105063967): serine/threonine-protein kinase/endoribonuclease IRE1 [K08852; EC 2.7.11.1, 3.1.26.-]
* XBP1 (105066108): LOW QUALITY PROTEIN: X-box-binding protein 1 [K09027]
* EIF2AK3 (105072126): eukaryotic translation initiation factor 2-alpha kinase 3 isoform X1 [K08860; EC 2.7.11.1]
* EIF2S1 (105074689): eukaryotic translation initiation factor 2 subunit 1 [K03237]
* ATF4 (105073101): cyclic AMP-dependent transcription factor ATF-4 [K04374]
* TH (105070385): tyrosine 3-monooxygenase [K00501; EC 1.14.16.2]
* 105079347: amine oxidase [flavin-containing] A [K00274; EC 1.4.3.4]
* MAOB (105079348): amine oxidase [flavin-containing] B [K00274; EC 1.4.3.4]
* SLC6A3 (105081248): sodium-dependent dopamine transporter [K05036]
* SLC18A2 (105080762): synaptic vesicular amine transporter [K08155]
* SLC18A1 (105069001): chromaffin granule amine transporter isoform X1 [K08155]
* SLC11A2 (105076232): natural resistance-associated macrophage protein 2 [K21398]
* SLC39A3 (105078167): zinc transporter ZIP3 [K14709]
* SLC39A1 (105068199): zinc transporter ZIP1 [K14709]
* SLC39A2 (105064660): zinc transporter ZIP2 [K14709]
* SLC39A4 (105073818): zinc transporter ZIP4 isoform X1 [K14710]
* SLC39A5 (105075892): zinc transporter ZIP5 [K14711]
* SLC39A6 (105062814): zinc transporter ZIP6 [K14712]
* SLC39A7 (105064233): zinc transporter SLC39A7 [K14713]
* SLC39A8 (105067910): zinc transporter ZIP8 [K14714]
* SLC39A9 (105074709): zinc transporter ZIP9 [K14715]
* SLC39A10 (105063974): zinc transporter ZIP10 isoform X1 [K14716]
* SLC39A11 (105065702): zinc transporter ZIP11 [K14717]
* 105065818: zinc transporter ZIP11-like [K14717]
* SLC39A12 (105079231): LOW QUALITY PROTEIN: zinc transporter ZIP12 [K14718]
* SLC39A13 (105076445): zinc transporter ZIP13 isoform X1 [K14719]
* SLC39A14 (105068980): zinc transporter ZIP14 isoform X1 [K14720]
* ND1 (5309946): NADH dehydrogenase subunit 1 [K03878; EC 7.1.1.2]
* ND2 (5309937): NADH dehydrogenase subunit 2 [K03879; EC 7.1.1.2]
* ND3 (5309944): NADH dehydrogenase subunit 3 [K03880; EC 7.1.1.2]
* ND4 (5309941): NADH dehydrogenase subunit 4 [K03881; EC 7.1.1.2]
* ND4L (5309936): NADH dehydrogenase subunit 4L [K03882; EC 7.1.1.2]
* ND5 (5309943): NADH dehydrogenase subunit 5 [K03883; EC 7.1.1.2]
* ND6 (5309938): NADH dehydrogenase subunit 6 [K03884; EC 7.1.1.2]
* NDUFV1 (105070347): NADH dehydrogenase [ubiquinone] flavoprotein 1, mitochondrial [K03942; EC 7.1.1.2]
* NDUFV2 (105071425): NADH dehydrogenase [ubiquinone] flavoprotein 2, mitochondrial [K03943; EC 7.1.1.2]
* 105082010: LOW QUALITY PROTEIN: nucleolin 2-like [K03944]
* NDUFV3 (105078031): NADH dehydrogenase [ubiquinone] flavoprotein 3, mitochondrial [K03944]
* NDUFA2 (105082204): NADH dehydrogenase [ubiquinone] 1 alpha subcomplex subunit 2 [K03946]
* COXFA4 (105082524): cytochrome c oxidase subunit NDUFA4 [K03948]
* COXFA4L2 (105062119): NADH dehydrogenase [ubiquinone] 1 alpha subcomplex subunit 4-like 2 [K03948]
* NDUFA5 (105063126): NADH dehydrogenase [ubiquinone] 1 alpha subcomplex subunit 5 [K03949]
* NDUFA6 (105073054): NADH dehydrogenase [ubiquinone] 1 alpha subcomplex subunit 6 [K03950]
* NDUFA7 (105078298): NADH dehydrogenase [ubiquinone] 1 alpha subcomplex subunit 7 isoform X1 [K03951]
* NDUFA8 (105069944): NADH dehydrogenase [ubiquinone] 1 alpha subcomplex subunit 8 [K03952]
* NDUFA9 (105076602): NADH dehydrogenase [ubiquinone] 1 alpha subcomplex subunit 9, mitochondrial [K03953]
* NDUFA10 (105063542): NADH dehydrogenase [ubiquinone] 1 alpha subcomplex subunit 10, mitochondrial [K03954]
* NDUFAB1 (105073674): acyl carrier protein, mitochondrial [K03955]
* NDUFA11 (105078246): NADH dehydrogenase [ubiquinone] 1 alpha subcomplex subunit 11 [K03956]
* NDUFA12 (105075004): NADH dehydrogenase [ubiquinone] 1 alpha subcomplex subunit 12 [K11352]
* NDUFA13 (105082612): NADH dehydrogenase [ubiquinone] 1 alpha subcomplex subunit 13 [K11353]
* NDUFB1 (105079871): NADH dehydrogenase [ubiquinone] 1 beta subcomplex subunit 1 [K03957]
* NDUFB2 (105063021): NADH dehydrogenase [ubiquinone] 1 beta subcomplex subunit 2, mitochondrial [K03958]
* NDUFB3 (105082303): NADH dehydrogenase [ubiquinone] 1 beta subcomplex subunit 3 [K03959]
* NDUFB4 (105081602): NADH dehydrogenase [ubiquinone] 1 beta subcomplex subunit 4 [K03960]
* NDUFB5 (105063321): NADH dehydrogenase [ubiquinone] 1 beta subcomplex subunit 5, mitochondrial [K03961]
* NDUFB6 (105078738): NADH dehydrogenase [ubiquinone] 1 beta subcomplex subunit 6 [K03962]
* NDUFB7 (105068291): NADH dehydrogenase [ubiquinone] 1 beta subcomplex subunit 7 [K03963]
* NDUFB8 (105081740): NADH dehydrogenase [ubiquinone] 1 beta subcomplex subunit 8, mitochondrial [K03964]
* NDUFB9 (105082930): NADH dehydrogenase [ubiquinone] 1 beta subcomplex subunit 9 [K03965]
* NDUFB10 (105064864): NADH dehydrogenase [ubiquinone] 1 beta subcomplex subunit 10 [K03966]
* NDUFB11 (105079364): NADH dehydrogenase [ubiquinone] 1 beta subcomplex subunit 11, mitochondrial [K11351]
* NDUFS1 (105072973): NADH-ubiquinone oxidoreductase 75 kDa subunit, mitochondrial [K03934; EC 7.1.1.2]
* NDUFS2 (105069551): NADH dehydrogenase [ubiquinone] iron-sulfur protein 2, mitochondrial [K03935; EC 7.1.1.2]
* NDUFS3 (105076439): NADH dehydrogenase [ubiquinone] iron-sulfur protein 3, mitochondrial [K03936; EC 7.1.1.2]
* NDUFS4 (105077819): NADH dehydrogenase [ubiquinone] iron-sulfur protein 4, mitochondrial [K03937]
* NDUFS5 (105072778): NADH dehydrogenase [ubiquinone] iron-sulfur protein 5 [K03938]
* NDUFS6 (105081220): NADH dehydrogenase [ubiquinone] iron-sulfur protein 6, mitochondrial [K03939]
* NDUFS7 (105078134): NADH dehydrogenase [ubiquinone] iron-sulfur protein 7, mitochondrial isoform X1 [K03940; EC 7.1.1.2]
* NDUFS8 (105070353): NADH dehydrogenase [ubiquinone] iron-sulfur protein 8, mitochondrial [K03941; EC 7.1.1.2]
* NDUFC1 (105068700): NADH dehydrogenase [ubiquinone] 1 subunit C1, mitochondrial [K03967]
* NDUFC2 (105083557): NADH dehydrogenase [ubiquinone] 1 subunit C2 [K03968]
* SDHA (105081204): succinate dehydrogenase [ubiquinone] flavoprotein subunit, mitochondrial [K00234; EC 1.3.5.1]
* SDHB (105070924): succinate dehydrogenase [ubiquinone] iron-sulfur subunit, mitochondrial [K00235; EC 1.3.5.1]
* SDHC (105069559): succinate dehydrogenase cytochrome b560 subunit, mitochondrial [K00236]
* SDHD (105080057): succinate dehydrogenase [ubiquinone] cytochrome b small subunit, mitochondrial [K00237]
* UQCRFS1 (105064978): cytochrome b-c1 complex subunit Rieske, mitochondrial [K00411; EC 7.1.1.8]
* CYTB (5309939): cytochrome b [K00412]
* CYC1 (105073809): cytochrome c1, heme protein, mitochondrial [K00413]
* UQCRC1 (105080286): cytochrome b-c1 complex subunit 1, mitochondrial [K00414]
* UQCRC2 (105073690): cytochrome b-c1 complex subunit 2, mitochondrial [K00415]
* UQCRB (105079314): cytochrome b-c1 complex subunit 7 [K00417]
* UQCRQ (105082111): cytochrome b-c1 complex subunit 8 [K00418]
* UQCR10 (105066064): cytochrome b-c1 complex subunit 9 [K00419]
* UQCR11 (105078146): cytochrome b-c1 complex subunit 10 [K00420]
* COX3 (5309935): cytochrome c oxidase subunit III [K02262]
* COX1 (5309945): cytochrome c oxidase subunit I [K02256; EC 7.1.1.9]
* COX2 (5309940): cytochrome c oxidase subunit II [K02261]
* COX4I1 (105079454): cytochrome c oxidase subunit 4 isoform 1, mitochondrial [K02263]
* COX4I2 (105073586): cytochrome c oxidase subunit 4 isoform 2, mitochondrial isoform X1 [K02263]
* COX5A (105069182): cytochrome c oxidase subunit 5A, mitochondrial [K02264]
* COX5B (105072187): cytochrome c oxidase subunit 5B, mitochondrial [K02265]
* COX6A1 (105080567): cytochrome c oxidase subunit 6A1, mitochondrial [K02266]
* COX6A2 (105082771): cytochrome c oxidase subunit 6A2, mitochondrial [K02266]
* 105077721: LOW QUALITY PROTEIN: cytochrome c oxidase subunit 6A1, mitochondrial-like [K02266]
* COX6B2 (105074364): cytochrome c oxidase subunit 6B2 [K02267]
* COX6B1 (105065045): cytochrome c oxidase subunit 6B1 [K02267]
* COX6C (105069613): cytochrome c oxidase subunit 6C [K02268]
* COX7A2 (105083081): cytochrome c oxidase subunit 7A2, mitochondrial [K02270]
* COX7A2L (105078998): cytochrome c oxidase subunit 7A-related protein, mitochondrial [K02270]
* COX7A1 (105065074): cytochrome c oxidase subunit 7A1, mitochondrial [K02270]
* COX7B2 (105074919): cytochrome c oxidase subunit 7B2, mitochondrial [K02271]
* COX7B (105065507): cytochrome c oxidase subunit 7B, mitochondrial [K02271]
* 105064513: cytochrome c oxidase subunit 8B, mitochondrial [K02273]
* ATP5F1A (105073977): ATP synthase subunit alpha, mitochondrial [K02132]
* ATP5F1B (105075874): ATP synthase subunit beta, mitochondrial [K02133; EC 7.1.2.2]
* ATP5F1C (105074249): ATP synthase subunit gamma, mitochondrial isoform X1 [K02136]
* ATP5F1D (105078129): ATP synthase subunit delta, mitochondrial [K02134]
* ATP6 (5309934): ATP synthase F0 subunit 6 [K02126]
* ATP5PB (105063685): ATP synthase F(0) complex subunit B1, mitochondrial [K02127]
* ATP5MC2 (105076379): LOW QUALITY PROTEIN: ATP synthase F(0) complex subunit C2, mitochondrial [K02128]
* ATP5MC1 (105073318): ATP synthase F(0) complex subunit C1, mitochondrial [K02128]
* ATP5MC3 (105073455): ATP synthase F(0) complex subunit C3, mitochondrial [K02128]
* ATP5PD (105065669): ATP synthase subunit d, mitochondrial [K02138]
* ATP5PO (105070222): ATP synthase subunit O, mitochondrial [K02137]
* ATP5PF (105070280): ATP synthase-coupling factor 6, mitochondrial [K02131]
* ATP8 (5309942): ATP synthase F0 subunit 8 [K02125]
* PINK1 (105070892): serine/threonine-protein kinase PINK1, mitochondrial [K05688; EC 2.7.11.1]
* MCU (105075383): calcium uniporter protein, mitochondrial [K20858]
* LRRK2 (105081372): leucine-rich repeat serine/threonine-protein kinase 2 [K08844; EC 2.7.11.1]
* HTRA2 (105078073): serine protease HTRA2, mitochondrial isoform X1 [K08669; EC 3.4.21.108]
* TRAP1 (105064900): heat shock protein 75 kDa, mitochondrial [K09488]
* VDAC1 (105082119): LOW QUALITY PROTEIN: voltage-dependent anion-selective channel protein 1 [K05862]
* VDAC2 (105075349): voltage-dependent anion-selective channel protein 2 [K15040]
* VDAC3 (105071214): voltage-dependent anion-selective channel protein 3 [K15041]
* SLC25A6 (105079514): ADP/ATP translocase 3 [K05863]
* SLC25A5 (105062990): ADP/ATP translocase 2 [K05863]
* SLC25A31 (105067103): ADP/ATP translocase 4 [K05863]
* SLC25A4 (105067679): ADP/ATP translocase 1 [K05863]
* PPIF (105075337): peptidyl-prolyl cis-trans isomerase F, mitochondrial [K09565; EC 5.2.1.8]
* CYCS (105079817): cytochrome c [K08738]
* 105065989: cytochrome c [K08738]
* APAF1 (105075026): apoptotic protease-activating factor 1 [K02084]
* CASP9 (105070945): caspase-9 [K04399; EC 3.4.22.62]
* CASP3 (105067685): caspase-3 [K02187; EC 3.4.22.56]
* PARK7 (105071005): protein DJ-1 [K05687; EC 3.5.1.124]
* BCL2L1 (105073585): bcl-2-like protein 1 [K04570]
* BAX (105062612): apoptosis regulator BAX isoform X1 [K02159]
* MFN1 (105063315): mitofusin-1 [K21356; EC 3.6.5.-]
* MFN2 (105070960): mitofusin-2 [K06030; EC 3.6.5.-]
* KIF5A (105062132): kinesin heavy chain isoform 5A isoform X1 [K10396; EC 5.6.1.3]
* KIF5C (105065200): kinesin heavy chain isoform 5C [K10396; EC 5.6.1.3]
* KIF5B (105071801): kinesin-1 heavy chain [K10396; EC 5.6.1.3]
* KLC1 (105079962): kinesin light chain 1 isoform X1 [K10407]
* KLC4 (105083796): kinesin light chain 4 [K10407]
* KLC3 (105062722): kinesin light chain 3 [K10407]
* KLC2 (105070292): kinesin light chain 2 [K10407]
* TUBAL3 (105074725): tubulin alpha chain-like 3 [K07374]
* TUBA8 (105075967): tubulin alpha-8 chain isoform X1 [K07374]
* 105076201: tubulin alpha-1B chain isoform X1 [K07374]
* TUBA1C (105076202): tubulin alpha-1C chain [K07374]
* 105083466: tubulin alpha-1C chain-like [K07374]
* TUBA4A (105064041): tubulin alpha-4A chain [K07374]
* 105070558: tubulin alpha-3 chain [K07374]
* 105070561: tubulin alpha-3 chain [K07374]
* 105080889: tubulin beta-3 chain-like [K07375]
* TUBB4A (105078262): tubulin beta-4A chain [K07375]
* TUBB2A (105079775): tubulin beta-2A chain [K07375]
* TUBB (105074100): tubulin beta chain [K07375]
* TUBB6 (105071442): tubulin beta-6 chain [K07375]
* TUBB1 (105071798): tubulin beta-1 chain [K07375]
* TUBB4B (105073382): tubulin beta-4B chain [K07375]
* TP53 (105077515): cellular tumor antigen p53 [K04451]
* DUSP1 (105082649): LOW QUALITY PROTEIN: dual specificity protein phosphatase 1 [K21278; EC 3.1.3.16, 3.1.3.48]
* NFE2L2 (105073466): nuclear factor erythroid 2-related factor 2 [K05638]
* TXN (105080964): thioredoxin [K03671]
* TXN2 (105073169): thioredoxin, mitochondrial [K03671]
* DAXX (105064268): LOW QUALITY PROTEIN: death domain-associated protein 6 [K02308]
* MAP3K5 (105077264): mitogen-activated protein kinase kinase kinase 5 [K04426; EC 2.7.11.25]
* MAPK8 (105075609): mitogen-activated protein kinase 8 isoform X1 [K04440; EC 2.7.11.24]
* MAPK10 (105077723): mitogen-activated protein kinase 10 isoform X1 [K04440; EC 2.7.11.24]
* MAPK9 (105062001): mitogen-activated protein kinase 9 isoform X1 [K04440; EC 2.7.11.24]
* SOD1 (105070249): superoxide dismutase [Cu-Zn] [K04565; EC 1.15.1.1]
* KEAP1 (105068384): kelch-like ECH-associated protein 1 [K10456]

## Compounds on the reference map, across all species
ATP; Oxygen; ADP; Orthophosphate; Diphosphate; AMP; Hydrogen peroxide; Manganese; Calcium cation; L-Tyrosine; Diacylglycerol; Adenosine; 3,4-Dihydroxy-L-phenylalanine; 3',5'-Cyclic AMP; Superoxide; D-myo-Inositol 1,4,5-trisphosphate; Dopamine; 3,4-Dihydroxyphenylacetaldehyde; 1-Methyl-4-phenyl-1,2,3,6-tetrahydropyridine; Rotenone; 1-Methyl-4-phenylpyridinium; Paraquat; Maneb; Hydroxyl radical; Dopamine quinone; Reactive oxygen species

## Related pathways
* Oxidative phosphorylation; Tyrosine metabolism; Proteasome; Calcium signaling pathway; Ubiquitin mediated proteolysis; Mitophagy - animal; Protein processing in endoplasmic reticulum; Apoptosis; Dopaminergic synapse
